DTDP-L-rhamnose biosynthesis in Chlorobaculum thiosulfatiphilum

Class: Carbohydrate biosynthesis. Proteins placed by automatic annotation (unreviewed entries).

Member: dTDP-4-dehydrorhamnose 3,5-epimerase (EC 5.1.3.13). Genes: rfbC (FGF66_09510, A0A5C4S4T8)
  dTDP-4-dehydro-6-deoxy-alpha-D-glucose = dTDP-4-dehydro-beta-L-rhamnose [RHEA:16969]
Member: dTDP-4-dehydrorhamnose reductase (EC 1.1.1.133). Genes: rfbD (FGF66_09515, A0A5C4S4A4)
  dTDP-beta-L-rhamnose + NADP(+) = dTDP-4-dehydro-beta-L-rhamnose + NADPH + H(+) [RHEA:21796]
